Organism: Malus domestica. Proteins placed by automatic annotation (unreviewed entries).

Member: glucose-1-phosphate adenylyltransferase (EC 2.7.7.27). Genes: D6PW21, DVH24_027981 (A0A498HC29), DVH24_012920 (A0A498HP54), DVH24_042386 (A0A498J0Z2), DVH24_032534 (A0A498J684), DVH24_020200 (A0A498J8Z4), DVH24_021439 (A0A498JXG5)
  alpha-D-glucose 1-phosphate + ATP + H(+) = ADP-alpha-D-glucose + diphosphate [RHEA:12120]
Member: starch synthase (EC 2.4.1.21). Genes: DVH24_037108 (A0A498HG73), DVH24_015689 (A0A498HNS9), DVH24_014685 (A0A498IAA2), DVH24_017450 (A0A498IVZ9), DVH24_016976 (A0A498IWU2), DVH24_031913 (A0A498J309), DVH24_024885 (A0A498JPK3), DVH24_011325 (A0A498JU50), DVH24_011725 (A0A498JVB9), DVH24_014533 (A0A498KKG1), DVH24_022428 (A0A498KPC1)
  [(1->4)-alpha-D-glucosyl](n) + ADP-alpha-D-glucose = [(1->4)-alpha-D-glucosyl](n+1) + ADP + H(+) [RHEA:18189]
Other members. Genes: A4GW33, A4GW34, GBSSIa (B2LUN5), GBSSIb (B2LUN6), G9FPD1, DVH24_020031 (Q45TX6), DVH24_019132 (A0A498I1X7), DVH24_039960 (A0A498I515), DVH24_034977 (A0A498IDP8), DVH24_003323 (A0A498IKZ8), DVH24_011984 (A0A498JBU0), DVH24_008353 (A0A498JPR2), DVH24_005397 (A0A498KMH8)

Pathway: starch biosynthesis (glycan biosynthesis) in Malus domestica.
